# DNA damage response > homologous recombination repair (HR) > Smc5-Smc6 complex > NSE5-NSE6 subcomplex

Organism: Allium sativum
Source: MapMan bin assignment (PLAZA 5.0)

DNA damage response > homologous recombination repair (HR) > Smc5-Smc6 complex > NSE5-NSE6 subcomplex > component NSE5 (1):
Asa7G04265

DNA damage response > homologous recombination repair (HR) > Smc5-Smc6 complex > NSE5-NSE6 subcomplex > component NSE6/SNI1 (1):
- Asa4G00454

Identifier: 14.3.6.3
Parent bin: DNA damage response > homologous recombination repair (HR) > Smc5-Smc6 complex
Child terms with annotated genes: DNA damage response > homologous recombination repair (HR) > Smc5-Smc6 complex > NSE5-NSE6 subcomplex > component NSE5 (1); DNA damage response > homologous recombination repair (HR) > Smc5-Smc6 complex > NSE5-NSE6 subcomplex > component NSE6/SNI1 (1)
